EMBL GEMs Rufibacter roseus CCM 8621: Transport, extracellular
Organism: Rufibacter roseus CCM 8621
33 reactions and 30 genes.
The model file names no subsystems; reactions are grouped by the subsystem or pathway that their identifiers have in BiGG, VMH, KEGG or MetaCyc, so a group may be only a fragment of its pathway.

reaction | equation | compartment | EC | gene rule | PMID
ACALDt: Acetaldehyde reversible transport | Acetaldehyde [extracellular space] <=> Acetaldehyde [cytosol] | several | - | none (spontaneous) | -
AKGMAL: Alpha ketoglutaratemalate transporter | 2-Oxoglutarate [cytosol] + L-Malate [extracellular space] <=> L-Malate [cytosol] + 2-Oxoglutarate [extracellular space] | several | - | WP_066615779.1 | -
ALAt2r: L alanine reversible transport via proton symport | L-Alanine [extracellular space] + H+ [extracellular space] <=> L-Alanine [cytosol] + H+ [cytosol] | several | - | WP_066625897.1 | -
ARGt2r: L arganine reversible transport via proton symport | L-Arginine [extracellular space] + H+ [extracellular space] => L-Arginine [cytosol] + H+ [cytosol] | several | - | WP_066616711.1 | -
CHLt2: Choline transport via proton symport | Choline [extracellular space] + H+ [extracellular space] <=> Choline [cytosol] + H+ [cytosol] | several | - | WP_066624588.1 | -
CO2t: CO2 transporter via diffusion | CO2 [extracellular space] <=> CO2 [cytosol] | several | - | none (spontaneous) | -
DADNt2: Deoxyadenosine transport in via proton symport | Deoxyadenosine [extracellular space] + H+ [extracellular space] => Deoxyadenosine [cytosol] + H+ [cytosol] | several | - | WP_066616907.1 | -
DCYTt2: Deoxycytidine transport in via proton symport | Deoxycytidine [extracellular space] + H+ [extracellular space] => Deoxycytidine [cytosol] + H+ [cytosol] | several | - | WP_066616907.1 | -
DURIt2: Deoxyuridine transport in via proton symport | Deoxyuridine [extracellular space] + H+ [extracellular space] => Deoxyuridine [cytosol] + H+ [cytosol] | several | - | WP_066616907.1 | -
FUCt: L-fucose transport via proton symport | L-Fucose [extracellular space] + H+ [extracellular space] <=> L-Fucose [cytosol] + H+ [cytosol] | several | - | WP_082883103.1 | -
GLCt2: D-glucose transport in via proton symport | D-Glucose [extracellular space] + H+ [extracellular space] => D-Glucose [cytosol] + H+ [cytosol] | several | - | WP_066616644.1 | -
GLYALDt: Glyceraldehyde facilitated diffusion | D-Glyceraldehyde [extracellular space] <=> D-Glyceraldehyde [cytosol] | several | - | - | -
GLYCLTt2r: Glycolate transport via proton symport, reversible | Glycolate [extracellular space] + H+ [extracellular space] <=> Glycolate [cytosol] + H+ [cytosol] | several | - | - | -
GTHRDt2: Glutathione transport | Reduced glutathione [extracellular space] => Reduced glutathione [cytosol] | several | - | - | -
H2Ot: H2O transport via diffusion | H2O [extracellular space] <=> H2O [cytosol] | several | - | none (spontaneous) | -
H2St | Hydrogen sulfide [extracellular space] <=> Hydrogen sulfide [cytosol] | several | - | none (spontaneous) | -
Kt2r: Potassium reversible transport  via proton symport | H+ [extracellular space] + Potassium [extracellular space] => H+ [cytosol] + Potassium [cytosol] | several | - | WP_066616444.1 or WP_066622712.1 or WP_082882926.1 or (WP_066616444.1 and WP_082882880.1) | -
LCTSt: Lactose transport via proton symport | H+ [extracellular space] + Lactose [extracellular space] <=> H+ [cytosol] + Lactose [cytosol] | several | - | - | -
L_LACt2r: L lactate reversible transport via proton symport | H+ [extracellular space] + L-Lactate [extracellular space] <=> H+ [cytosol] + L-Lactate [cytosol] | several | - | WP_066620338.1 | -
NAt3_1: Sodium proton antiporter  HNA is 11 | Sodium [cytosol] + H+ [extracellular space] => H+ [cytosol] + Sodium [extracellular space] | several | - | WP_066620373.1 or WP_066620818.1 or WP_066620821.1 or WP_066620823.1 or WP_066620826.1 or WP_066620829.1 or WP_066620832.1 or WP_066621367.1 or WP_066621793.1 or WP_066622712.1 | -
NH4t: Ammonia reversible transport | Ammonium [extracellular space] <=> Ammonium [cytosol] | several | - | none (spontaneous) | -
NMNP: NMN permease | NMN [extracellular space] => NMN [cytosol] | several | - | WP_066618287.1 | -
O2t: O2 transport  diffusion | O2 [extracellular space] <=> O2 [cytosol] | several | - | none (spontaneous) | -
PIt2r: Phosphate reversible transport via symport | H+ [extracellular space] + Phosphate [extracellular space] <=> H+ [cytosol] + Phosphate [cytosol] | several | - | WP_066615779.1 or WP_066622526.1 | -
PNTOt2: Pantothenate reversible transport via proton symport | H+ [extracellular space] + (R)-Pantothenate [extracellular space] <=> H+ [cytosol] + (R)-Pantothenate [cytosol] | several | - | WP_066624921.1 | -
PROt2r: L proline reversible transport via proton symport | H+ [extracellular space] + L-Proline [extracellular space] <=> H+ [cytosol] + L-Proline [cytosol] | several | - | WP_066615439.1 or WP_082882929.1 | -
PROt4: Na+/Proline-L symporter | Sodium [extracellular space] + L-Proline [extracellular space] => Sodium [cytosol] + L-Proline [cytosol] | several | - | WP_082882929.1 | -
PTRCORNt7: Putrescine/ornithine antiporter | Ornithine [cytosol] + Putrescine [extracellular space] <=> Putrescine [cytosol] + Ornithine [extracellular space] | several | - | WP_066617425.1 | -
PYRt2: Pyruvate transport in via proton symport | H+ [extracellular space] + Pyruvate [extracellular space] <=> H+ [cytosol] + Pyruvate [cytosol] | several | - | WP_066620338.1 | -
SO4t4_2: SO4t4 2 | 2 Sodium [extracellular space] + Sulfate [extracellular space] => 2 Sodium [cytosol] + Sulfate [cytosol] | several | - | WP_066621543.1 | -
SPMDt3: Spermidine transport out via proton antiport | Spermidine [cytosol] + H+ [extracellular space] => H+ [cytosol] + Spermidine [extracellular space] | several | - | WP_066615772.1 | -
SUCCt2r: Succinate transport via proton symport | H+ [extracellular space] + Succinate [extracellular space] <=> H+ [cytosol] + Succinate [cytosol] | several | - | WP_066617508.1 | -
URIt2: Uridine transport in via proton symport | H+ [extracellular space] + Uridine [extracellular space] => H+ [cytosol] + Uridine [cytosol] | several | - | WP_066616907.1 | -